Vesicle trafficking > post-Golgi trafficking > vesicle tethering > TRAPP-II complex-specific components
Gossypium hirsutum, MapMan bin assignment (PLAZA 5.0)

Identifier: 22.3.4.6
Parent bin: Vesicle trafficking > post-Golgi trafficking > vesicle tethering
Child terms with annotated genes: Vesicle trafficking > post-Golgi trafficking > vesicle tethering > TRAPP-II complex-specific components > component TRS120/VAN4 (5); Vesicle trafficking > post-Golgi trafficking > vesicle tethering > TRAPP-II complex-specific components > component TRS130/CLUB (7); Vesicle trafficking > post-Golgi trafficking > vesicle tethering > TRAPP-II complex-specific components > component TRAPPC2L (2); Vesicle trafficking > post-Golgi trafficking > vesicle tethering > TRAPP-II complex-specific components > component TRAPPC13 (6); Vesicle trafficking > post-Golgi trafficking > vesicle tethering > TRAPP-II complex-specific components > plant-specific component TRIPP (4)

Vesicle trafficking > post-Golgi trafficking > vesicle tethering > TRAPP-II complex-specific components > component TRS120/VAN4 (5):
- Gohir.A06G100000
- Gohir.A07G030400
- Gohir.D06G102200
- Gohir.D07G034250
- Gohir.D07G034300

Vesicle trafficking > post-Golgi trafficking > vesicle tethering > TRAPP-II complex-specific components > component TRS130/CLUB (7):
- Gohir.1Z049574
- Gohir.1Z049674
- Gohir.A01G067000
- Gohir.A11G282734
- Gohir.D01G054200
- Gohir.D11G296200
- Gohir.D11G296250

Vesicle trafficking > post-Golgi trafficking > vesicle tethering > TRAPP-II complex-specific components > component TRAPPC2L (2):
Gohir.A03G205500, Gohir.D02G226800

Vesicle trafficking > post-Golgi trafficking > vesicle tethering > TRAPP-II complex-specific components > component TRAPPC13 (6):
- Gohir.A06G126100
- Gohir.A10G024200
- Gohir.A10G024350
- Gohir.D10G024900
- Gohir.D06G130900
- Gohir.A10G024325

Vesicle trafficking > post-Golgi trafficking > vesicle tethering > TRAPP-II complex-specific components > plant-specific component TRIPP (4):
Gohir.A13G052300, Gohir.D13G068400, Gohir.D12G170300, Gohir.A12G166800
